# Chromatin organisation > post-translational histone modification > histone acetylation > NuA4 histone acetyltransferase complex > module shared with NuA4/SWR1 complexes

Organism: Glycine max
Source: MapMan bin assignment (PLAZA 5.0)

Chromatin organisation > post-translational histone modification > histone acetylation > NuA4 histone acetyltransferase complex > module shared with NuA4/SWR1 complexes > component ARP4 (4):
LOC100778866 LOC100819549 LOC100795390 LOC100785066

Chromatin organisation > post-translational histone modification > histone acetylation > NuA4 histone acetyltransferase complex > module shared with NuA4/SWR1 complexes > component YAF9 (4):
- LOC100799891 (transcription initiation factor TFIID subunit 14b)
- LOC100819921 (transcription initiation factor TFIID subunit 14b)
- Glyma.09G222100
- LOC100790602 (transcription initiation factor TFIID subunit 14b)

Chromatin organisation > post-translational histone modification > histone acetylation > NuA4 histone acetyltransferase complex > module shared with NuA4/SWR1 complexes > recruitment factor component SWC4 (2):
- LOC100808220 (SWR1-complex protein 4)
- LOC100818926 (SWR1-complex protein 4)

Identifier: 12.3.1.1.5
Parent bin: Chromatin organisation > post-translational histone modification > histone acetylation > NuA4 histone acetyltransferase complex
Child terms with annotated genes: Chromatin organisation > post-translational histone modification > histone acetylation > NuA4 histone acetyltransferase complex > module shared with NuA4/SWR1 complexes > component ARP4 (4); Chromatin organisation > post-translational histone modification > histone acetylation > NuA4 histone acetyltransferase complex > module shared with NuA4/SWR1 complexes > component YAF9 (4); Chromatin organisation > post-translational histone modification > histone acetylation > NuA4 histone acetyltransferase complex > module shared with NuA4/SWR1 complexes > recruitment factor component SWC4 (2)
